Type III secretion system in Candidatus Methylopumilus turicensis MMS-10A-171

Genome GCF_000953015.1 (Betaproteobacteria); 1 of 37 orthologous groups present.

- MltE, Lytic murein transglycosylase or regulatory protein (may contain LysM/invasin domain), includes type III secretion system proteins IagB/IpgF/YsaH (COG0741): BN1209_RS01630 (WP_045750659.1, 199 aa), BN1209_RS05040 (WP_231855117.1, 506 aa), BN1209_RS06205 (WP_231855124.1, 203 aa), BN1209_RS07555 (WP_045751634.1, 645 aa)
Not found in this genome: FlgN (COG3418), LcrH (COG6021), LcrQ (COG6030), SctA (COG6009), SctB (COG6010), SctD (COG6011), SctE (COG5613), SctF (COG6012), SctG (COG3126), SctI (COG6013), SctJ (COG4669), SctK (COG6014), SctL (COG1317), SctN (COG1157), SctO (COG6015), SctP (COG6016), SctQ (COG1886), SctR (COG4790), SctS (COG4794), SctT (COG4791), SctU (COG4792), SctV (COG4789), SctW (COG6017), SycN (COG6023), TyeA (COG6024), YlqH (COG2257), YopE (COG6025), YopH (COG5599), YopM (COG4886), YopP (COG6026), YopR (COG6028), YopT (COG6029), YscB (COG6020), YscE (COG6019), YscG (COG6018), YscX (COG6022)
